RNA degradation - Vigna radiata (mung bean)
KEGG pathway vra03018
Organism: Vigna radiata (mung bean) (Eukaryotes > Plants > Eudicots > Pea family)
Genes are placed on KEGG's reference pathway by orthology. The organism may not use every step.
Class: Genetic Information Processing > Folding, sorting and degradation

Interactions and regulation (reference wiring, genes placed by orthology)
* 106757470 [PABPC] group (106757470 [PABPC], 106758781 [PABPC], 106760461 [PABPC], 106764874 [PABPC], 106768408 [PABPC], 106769657 [PABPC], 106771771 [PABPC]) activates 106753122 [CNOT7_8] group (106753122 [CNOT7_8], 106756697 [CNOT7_8], 106759661 [CNOT7_8], 106766183 [CNOT7_8], 106772870 [CNOT7_8], 106776932 [CNOT7_8], 106778405 [CNOT7_8]).

Genes
* 106772089: exosome complex component CSL4 [K07573]
* 106757294: exosome complex component RRP4 homolog [K03679]
* 106755289: putative exosome complex component rrp40 [K03681]
* 106773717: exosome complex component RRP43 [K12586]
* 106754937: exosome complex component RRP41-like [K12587]
* 106763121: exosome complex component RRP42 [K12589]
* 106754058: exosome complex component RRP41 homolog [K11600]
* 106758682: exosome complex exonuclease RRP46 homolog [K12590]
* 106777618: exosome complex component RRP45A isoform X2 [K03678]
* 106762099: exosome complex exonuclease RRP44 homolog [K12585; EC 3.1.13.-]
* 106753901: protein RRP6-like 2 [K12591; EC 3.1.13.-]
* 106780467: protein RRP6-like 2 isoform X1 [K12591; EC 3.1.13.-]
* 106760934: nuclear nucleic acid-binding protein C1D [K12592]
* 106763029: nuclear nucleic acid-binding protein C1D [K12592]
* 106758883: M-phase phosphoprotein 6 [K12593]
* 106754643: non-canonical poly(A) RNA polymerase PAPD7 [K03514; EC 2.7.7.19]
* 106759389: DExH-box ATP-dependent RNA helicase DExH9 isoform X1 [K12598; EC 5.6.2.6]
* 106768574: DExH-box ATP-dependent RNA helicase DExH10 [K12598; EC 5.6.2.6]
* 106775770: DExH-box ATP-dependent RNA helicase DExH11 isoform X1 [K12599; EC 5.6.2.6]
* 106777569: tetratricopeptide repeat protein SKI3 isoform X1 [K12600]
* 106765733: WD repeat-containing protein VIP3 [K12602]
* 106757627: carbon catabolite repressor protein 4 homolog 1 [K12603; EC 3.1.13.4]
* 106772163: carbon catabolite repressor protein 4 homolog 1 [K12603; EC 3.1.13.4]
* 106776462: carbon catabolite repressor protein 4 homolog 4 isoform X3 [K12603; EC 3.1.13.4]
* 106774010: CCR4-NOT transcription complex subunit 1 isoform X1 [K12604]
* 106756312: probable NOT transcription complex subunit VIP2 isoform X1 [K12605]
* 106759196: probable NOT transcription complex subunit VIP2 isoform X1 [K12605]
* 106753911: general negative regulator of transcription subunit 3-like isoform X1 [K12580]
* 106779415: general negative regulator of transcription subunit 3 isoform X1 [K12580]
* 106756133: uncharacterized protein LOC106756133 isoform X3 [K10643; EC 2.3.2.27]
* 106759176: uncharacterized protein LOC106759176 isoform X1 [K10643; EC 2.3.2.27]
* 106753122: probable CCR4-associated factor 1 homolog 11 [K12581]
* 106756697: probable CCR4-associated factor 1 homolog 9 [K12581]
* 106759661: probable CCR4-associated factor 1 homolog 7 [K12581]
* 106766183: probable CCR4-associated factor 1 homolog 11 [K12581]
* 106772870: probable CCR4-associated factor 1 homolog 6 [K12581]
* 106776932: probable CCR4-associated factor 1 homolog 11 isoform X6 [K12581]
* 106778405: probable CCR4-associated factor 1 homolog 11 [K12581]
* 106764514: CCR4-NOT transcription complex subunit 9 isoform X1 [K12606]
* 106780165: CCR4-NOT transcription complex subunit 9 [K12606]
* 106768606: CCR4-NOT transcription complex subunit 10 isoform X1 [K12607]
* 106772015: ABC transporter I family member 20 [K12608]
* 106772836: ABC transporter I family member 19 isoform X1 [K12608]
* 106764938: DExH-box ATP-dependent RNA helicase DExH6 [K14442; EC 5.6.2.6]
* 106771016: DExH-box ATP-dependent RNA helicase DExH3 [K14442; EC 5.6.2.6]
* 106772202: DExH-box ATP-dependent RNA helicase DExH5, mitochondrial isoform X1 [K14442; EC 5.6.2.6]
* 106772265: DExH-box ATP-dependent RNA helicase DExH1 isoform X1 [K14442; EC 5.6.2.6]
* 106777690: DExH-box ATP-dependent RNA helicase DExH5, mitochondrial isoform X1 [K14442; EC 5.6.2.6]
* 106780498: DExH-box ATP-dependent RNA helicase DExH3 isoform X1 [K14442; EC 5.6.2.6]
* 106759474: poly(A)-specific ribonuclease PARN-like isoform X1 [K01148; EC 3.1.13.4]
* 106779612: poly(A)-specific ribonuclease PARN-like isoform X1 [K01148; EC 3.1.13.4]
* 106757470: polyadenylate-binding protein 7 isoform X1 [K13126]
* 106758781: polyadenylate-binding protein 3-like [K13126]
* 106760461: polyadenylate-binding protein 2-like [K13126]
* 106764874: polyadenylate-binding protein 2 [K13126]
* 106768408: polyadenylate-binding protein 8 [K13126]
* 106769657: polyadenylate-binding protein 3 [K13126]
* 106771771: polyadenylate-binding protein 7 [K13126]
* 106756684: mRNA-decapping enzyme-like protein isoform X1 [K12611; EC 3.-.-.-]
* 106779128: mRNA-decapping enzyme-like protein [K12611; EC 3.-.-.-]
* 106774768: mRNA-decapping enzyme subunit 2 [K12613; EC 3.6.1.62]
* 106753972: DEAD-box ATP-dependent RNA helicase 6 isoform X3 [K12614; EC 5.6.2.7]
* 106759395: DEAD-box ATP-dependent RNA helicase 8 [K12614; EC 5.6.2.7]
* 106774222: DEAD-box ATP-dependent RNA helicase 8 [K12614; EC 5.6.2.7]
* 106775661: enhancer of mRNA-decapping protein 4 [K12616]
* 106775733: enhancer of mRNA-decapping protein 4 [K12616]
* 106754488: uncharacterized protein LOC106754488 [K12617]
* 106762064: uncharacterized protein LOC106762064 isoform X1 [K12617]
* 106762082: uncharacterized protein LOC106762082 [K12617]
* 106764841: 5'-3' exoribonuclease 3 isoform X2 [K12619; EC 3.1.13.-]
* 106774241: sm-like protein LSM1B isoform X1 [K12620]
* 106774242: sm-like protein LSM1B isoform X2 [K12620]
* 106757334: sm-like protein LSM2 [K12621]
* 106766048: sm-like protein LSM3A [K12622]
* 106757211: U6 snRNA-associated Sm-like protein LSm2 isoform X1 [K12623]
* 106771239: probable U6 snRNA-associated Sm-like protein LSm4 isoform X1 [K12623]
* 106752845: sm-like protein LSM5 [K12624]
* 106759141: sm-like protein LSM6A [K12625]
* 106755385: sm-like protein LSM7 [K12626]
* 106763024: sm-like protein LSM8 [K12627]
* 106757140: enolase 1, chloroplastic [K01689; EC 4.2.1.11]
* 106757892: enolase [K01689; EC 4.2.1.11]
* 106763371: enolase [K01689; EC 4.2.1.11]
* 106765163: cytosolic enolase 3 isoform X1 [K01689; EC 4.2.1.11]
* 106753910: polyribonucleotide nucleotidyltransferase 1, chloroplastic [K00962; EC 2.7.7.8]
* 106774062: polyribonucleotide nucleotidyltransferase 2, mitochondrial [K00962; EC 2.7.7.8]
* 106776193: uncharacterized protein LOC106776193 [K03654; EC 5.6.2.4]
* 106776266: uncharacterized protein LOC106776266 isoform X1 [K03654; EC 5.6.2.4]
* 106762153: ATP-dependent 6-phosphofructokinase 3-like [K00850; EC 2.7.1.11]
* 106762554: ATP-dependent 6-phosphofructokinase 6 [K00850; EC 2.7.1.11]
* 106765482: ATP-dependent 6-phosphofructokinase 2 [K00850; EC 2.7.1.11]
* 106766865: ATP-dependent 6-phosphofructokinase 3 [K00850; EC 2.7.1.11]
* 106772371: ATP-dependent 6-phosphofructokinase 4, chloroplastic isoform X1 [K00850; EC 2.7.1.11]
* 106773835: ATP-dependent 6-phosphofructokinase 3 isoform X1 [K00850; EC 2.7.1.11]
* 106776785: ATP-dependent 6-phosphofructokinase 5, chloroplastic [K00850; EC 2.7.1.11]
* 106780236: ATP-dependent 6-phosphofructokinase 5, chloroplastic [K00850; EC 2.7.1.11]
* 106768883: heat shock 70 kDa protein, mitochondrial [K04043]
* 106775968: heat shock 70 kDa protein, mitochondrial [K04043]
* 106756301: ruBisCO large subunit-binding protein subunit alpha [K04077; EC 5.6.1.7]
* 106762294: ruBisCO large subunit-binding protein subunit beta, chloroplastic [K04077; EC 5.6.1.7]
* 106766793: chaperonin 60 subunit alpha 2, chloroplastic isoform X1 [K04077; EC 5.6.1.7]
* 106772165: chaperonin CPN60-2, mitochondrial [K04077; EC 5.6.1.7]
* 106772627: chaperonin CPN60-2, mitochondrial [K04077; EC 5.6.1.7]
* 106773562: chaperonin CPN60-like 2, mitochondrial [K04077; EC 5.6.1.7]
* 106774535: ruBisCO large subunit-binding protein subunit beta, chloroplastic isoform X2 [K04077; EC 5.6.1.7]
* 106759845: 30S ribosomal protein 2, chloroplastic [K28431]
